Methylglyoxal degradation in Gloeobacter kilaueensis JS1

Class: Secondary metabolite metabolism. Proteins placed by automatic annotation (unreviewed entries).

Sub-pathway: (R)-lactate from methylglyoxal
Step 2 of 2: hydroxyacylglutathione hydrolase (EC 3.1.2.6). Genes: gloB (GKIL_3040, U5QK31)
  an S-(2-hydroxyacyl)glutathione + H2O = a 2-hydroxy carboxylate + glutathione + H(+) [RHEA:21864]
